UDP-alpha-D-glucuronate biosynthesis in Aminomonas paucivorans DSM 12260

Class: Nucleotide-sugar biosynthesis. Proteins placed by automatic annotation (unreviewed entries).

Sub-pathway: UDP-alpha-D-glucuronate from UDP-alpha-D-glucose
Step 1 of 1: UDP-glucose 6-dehydrogenase (EC 1.1.1.22). Genes: Apau_0392 (E3CZ53)
  UDP-alpha-D-glucose + 2 NAD(+) + H2O = UDP-alpha-D-glucuronate + 2 NADH + 3 H(+) [RHEA:23596]
